Cell cycle organisation > mitosis and meiosis > metaphase to anaphase transition > Anaphase-Promoting Complex/Cyclosome (APC/C)-dependent ubiquitination > activator protein (FZR)
Fragaria vesca, MapMan bin assignment (PLAZA 5.0)

Identifier: 13.3.3.1.3
Parent bin: Cell cycle organisation > mitosis and meiosis > metaphase to anaphase transition > Anaphase-Promoting Complex/Cyclosome (APC/C)-dependent ubiquitination

Genes assigned to this bin (2):
- FvH4_5g01220
- FvH4_7g22780
